Organism: Sulfobacillus thermosulfidooxidans DSM 9293. Proteins placed by automatic annotation (unreviewed entries).

Member: pyridoxal 5'-phosphate synthase (glutamine hydrolyzing) (EC 4.3.3.6). Genes: pdxS (SAMN00768000_1157, A0A1W1WB91)
  aldehydo-D-ribose 5-phosphate + D-glyceraldehyde 3-phosphate + L-glutamine = pyridoxal 5'-phosphate + L-glutamate + phosphate + 3 H2O + H(+) [RHEA:31507]
Member: pyridoxal 5'-phosphate synthase (glutamine hydrolyzing) (EC 4.3.3.6); glutaminase (EC 3.5.1.2). Genes: pdxT (SAMN00768000_1158, A0A1W1WB98)
  aldehydo-D-ribose 5-phosphate + D-glyceraldehyde 3-phosphate + L-glutamine = pyridoxal 5'-phosphate + L-glutamate + phosphate + 3 H2O + H(+) [RHEA:31507]
  L-glutamine + H2O = L-glutamate + NH4(+) [RHEA:15889]

Pathway: pyridoxal 5'-phosphate biosynthesis (cofactor biosynthesis) in Sulfobacillus thermosulfidooxidans DSM 9293.
